Pathway: Pentose phosphate pathway - Companilactobacillus heilongjiangensis
KEGG pathway lhi00030
Organism: Companilactobacillus heilongjiangensis (Prokaryotes > Bacteria > Bacilli > Companilactobacillus)
Genes are placed on KEGG's reference pathway by orthology. The organism may not use every step.
Class: Metabolism > Carbohydrate metabolism

[Pentose phosphate pathway, oxidative phase, glucose-6P => ribulose-5P (module M00006, complete in this genome)]
1. beta-D-Glucose 6-phosphate => D-Glucono-1,5-lactone 6-phosphate. beta-D-Glucose 6-phosphate + NADP+ <=> D-Glucono-1,5-lactone 6-phosphate + NADPH + H+ (R02736, EC 1.1.1.363, 1.1.1.49). Catalysed by glucose-6-phosphate 1-dehydrogenase: JP39_02675. Alternatively: beta-D-Glucose 6-phosphate + NAD+ <=> D-Glucono-1,5-lactone 6-phosphate + NADH + H+ (R10907, EC 1.1.1.363). Catalysed by glucose-6-phosphate 1-dehydrogenase: JP39_02675.
2. D-Glucono-1,5-lactone 6-phosphate => 6-Phospho-D-gluconate. D-Glucono-1,5-lactone 6-phosphate + H2O <=> 6-Phospho-D-gluconate (R02035, EC 3.1.1.31). Catalysed by 6-phosphogluconolactonase: JP39_08180.
3. 6-Phospho-D-gluconate => D-Ribulose 5-phosphate. 6-Phospho-D-gluconate + NADP+ <=> D-Ribulose 5-phosphate + CO2 + NADPH + H+ (R01528, EC 1.1.1.44). Catalysed by 6-phosphogluconate dehydrogenase: JP39_01070, JP39_07215. Alternatively: 6-Phospho-D-gluconate + NAD+ <=> D-Ribulose 5-phosphate + CO2 + NADH + H+ (R10221, EC 1.1.1.343). Catalysed by 6-phosphogluconate dehydrogenase: JP39_01070, JP39_07215.

[Pentose phosphate pathway (Pentose phosphate cycle) (module M00004, partly present)]
1. beta-D-Glucose 6-phosphate => D-Glucono-1,5-lactone 6-phosphate. Reaction R02736 (JP39_02675), as in step 1 of module M00006. Alternatively: Reaction R10907 (JP39_02675), as in step 1 of module M00006.
2. D-Glucono-1,5-lactone 6-phosphate => 6-Phospho-D-gluconate. Reaction R02035 (JP39_08180), as in step 2 of module M00006.
3. 6-Phospho-D-gluconate => D-Ribulose 5-phosphate. Reaction R01528 (JP39_01070, JP39_07215), as in step 3 of module M00006. Alternatively: Reaction R10221 (JP39_01070, JP39_07215), as in step 3 of module M00006.
4. D-Ribulose 5-phosphate <=> D-Xylulose 5-phosphate (R01529, EC 5.1.3.1). Catalysed by ribulose-phosphate 3-epimerase: JP39_03570, JP39_06950.
5. From the product of step 3: D-Ribulose 5-phosphate <=> D-Ribose 5-phosphate. D-Ribose 5-phosphate <=> D-Ribulose 5-phosphate (R01056, EC 5.3.1.6). Catalysed by ribose 5-phosphate isomerase A: JP39_02385, JP39_11580; ribose 5-phosphate isomerase B: JP39_03575.
6. D-Ribose 5-phosphate + D-Xylulose 5-phosphate <=> Sedoheptulose 7-phosphate + D-Glyceraldehyde 3-phosphate. Reaction R01641. No gene is listed for this step.
7. Sedoheptulose 7-phosphate + D-Glyceraldehyde 3-phosphate <=> D-Erythrose 4-phosphate + D-Fructose 6-phosphate. Reaction R08575. No gene is listed for this step.
8. D-Erythrose 4-phosphate + D-Xylulose 5-phosphate <=> D-Fructose 6-phosphate + D-Glyceraldehyde 3-phosphate. Reaction R01067. No gene is listed for this step.
9. D-Fructose 6-phosphate <=> alpha-D-Glucose 6-phosphate. alpha-D-Glucose 6-phosphate <=> D-Fructose 6-phosphate (R13199, EC 5.3.1.9). Catalysed by glucose-6-phosphate isomerase: pgi (JP39_03630).
10. alpha-D-Glucose 6-phosphate <=> beta-D-Glucose 6-phosphate (R02739, EC 5.3.1.9). Catalysed by glucose-6-phosphate isomerase: pgi.

[Formaldehyde assimilation, ribulose monophosphate pathway (module M00345, partly present)]
1. D-Ribulose 5-phosphate + Formaldehyde <=> D-arabino-Hex-3-ulose 6-phosphate. Reaction R05338. No gene is listed for this step.
2. D-arabino-Hex-3-ulose 6-phosphate <=> D-Fructose 6-phosphate. Reaction R05339. No gene is listed for this step.
3. D-Fructose 6-phosphate => D-Fructose 1,6-bisphosphate. ATP + D-Fructose 6-phosphate <=> ADP + D-Fructose 1,6-bisphosphate (R00756, EC 2.7.1.11). Catalysed by 6-phosphofructokinase 1: JP39_05380.
4. D-Fructose 1,6-bisphosphate <=> D-Glyceraldehyde 3-phosphate. D-Fructose 1,6-bisphosphate <=> Glycerone phosphate + D-Glyceraldehyde 3-phosphate (R01068, EC 4.1.2.13). Catalysed by fructose-bisphosphate aldolase, class II: JP39_08810, JP39_10900.

[Further reactions]
D-Ribose 5-phosphate <=> 5-Phospho-alpha-D-ribose 1-diphosphate. ATP + D-Ribose 5-phosphate <=> AMP + 5-Phospho-alpha-D-ribose 1-diphosphate (R01049, EC 2.7.6.1). Catalysed by ribose-phosphate pyrophosphokinase: JP39_01000, JP39_01625.
2-Dehydro-3-deoxy-D-gluconate => 2-Dehydro-3-deoxy-6-phospho-D-gluconate. ATP + 2-Dehydro-3-deoxy-D-gluconate <=> ADP + 2-Dehydro-3-deoxy-6-phospho-D-gluconate (R01541, EC 2.7.1.45). Catalysed by 2-dehydro-3-deoxygluconokinase: JP39_00335.
D-Xylulose 5-phosphate => D-Glyceraldehyde 3-phosphate. D-Xylulose 5-phosphate + Orthophosphate <=> Acetyl phosphate + D-Glyceraldehyde 3-phosphate + H2O (R01621, EC 4.1.2.9). Catalysed by xylulose-5-phosphate/fructose-6-phosphate phosphoketolase: JP39_10130.
D-Fructose 1,6-bisphosphate => D-Fructose 6-phosphate. D-Fructose 1,6-bisphosphate + H2O <=> D-Fructose 6-phosphate + Orthophosphate (R00762, EC 3.1.3.11). Catalysed by fructose-1,6-bisphosphatase III: JP39_00640, JP39_10305.
alpha-D-Glucose 6-phosphate <=> beta-D-Fructose 6-phosphate (R02740, EC 5.3.1.9). Catalysed by glucose-6-phosphate isomerase: pgi.
D-Gluconic acid => 6-Phospho-D-gluconate. ATP + D-Gluconic acid <=> ADP + 6-Phospho-D-gluconate (R01737, EC 2.7.1.12). Catalysed by gluconokinase: JP39_03895.
D-Ribose <=> D-Ribose 5-phosphate. ATP + D-Ribose <=> ADP + D-Ribose 5-phosphate (R01051, EC 2.7.1.15). Catalysed by ribokinase: JP39_09000.
alpha-D-Ribose 1-phosphate <=> D-Ribose 5-phosphate (R01057, EC 5.4.2.2, 5.4.2.7). Catalysed by phosphoglucomutase: JP39_08010; phosphopentomutase: JP39_10830.
2-Deoxy-D-ribose 1-phosphate <=> 2-Deoxy-D-ribose 5-phosphate (R02749, EC 5.4.2.7). Catalysed by phosphopentomutase: JP39_10830.
2-Deoxy-D-ribose 5-phosphate <=> D-Glyceraldehyde 3-phosphate. 2-Deoxy-D-ribose 5-phosphate <=> D-Glyceraldehyde 3-phosphate + Acetaldehyde (R01066, EC 4.1.2.4). Catalysed by deoxyribose-phosphate aldolase: JP39_08520.
Deoxyribose <=> 2-Deoxy-D-ribose 5-phosphate. 2-Deoxy-D-ribose 5-phosphate + ADP <=> Deoxyribose + ATP (R02750, EC 2.7.1.15). Catalysed by ribokinase: JP39_09000.

[Modules complete in this genome]
PRPP biosynthesis, ribose-5P => PRPP (M00005)
Pentose phosphate pathway, oxidative phase, glucose-6P => ribulose-5P (M00006)
